Host-pathogen interaction of human coronaviruses - autophagy
Mus musculus pathway, WikiPathways WP4863
This pathway was inferred from Homo sapiens pathway WP4863.gpml (WP4863_r142020) with a 83.0% conversion rate.
Classified as: autophagy pathway; disease pathway; viral infectious disease; severe acute respiratory syndrome

This pathway describes the induction and modulation of the human autophagy system during human coronavirus infection. The information is based on the review of Fung and Liu [10.1146/annurev-micro-020518-115759]. Autophagy is usually a stress mediated defense mechanism and can protect against pathogen infection. On the other hand it is known from several viruses that they can hijack the cellular autophagy system for proliferation [10.1074/jbc.M306124200]. For human coronaviruses it is presumed that coronaviruses stimulate the initiation of autophagy due to infection initiated stress for which PIK3R4 (VPS15), PIK3C3 (VPS34) and BECN1 (beclin1) are key proteins. Additionally, nsp6 (and nsp567 from other virus species than SARS-CoV) inhibit maturation of autolysosomes. Nsp6 is involved in the formation of double membrane vesicles and therefore has side effects on the formation of normal cellular vesicles [10.4161/auto.29309].

Interactions (the order is not curated; it follows the arrows of the diagram):
1. Mtor => Mtor
2. Ulk1:Ulk2:Rb1cc1:autophagy initiation complex:Atg13 {P} complex => (Ulk1 {P at Ser758, P at Ser638}, Ulk2 {P}, Atg13 {P}) (catalysed by Mtor)
3. Ulk1:Ulk2:Rb1cc1:autophagy initiation complex:Atg13 {P} complex stimulates Becn1 {P}:Pik3r4:Pik3c3 complex (stimulated by (nsp6, nsp567))
4. Becn1 {P}:Pik3r4:Pik3c3 complex -> Zfyve1
5. endoplasmic reticulum -> EDEMosome
6. EDEMosome -> DMV double membrane vesicle
7. (Wipi1, Zfyve1) stimulates Autophagosome
8. Autophagosome -> Autolysosome (inhibited by SARS, IBV, MHV; SARS-CoV-2; PRRSV (nsp6, nsp567); promoted by Lysozome; PMID 24991833)
9. Atg12 -> (Atg5, Atg12) (with Atg5; catalysed by (Atg7, Atg10))
10. (Atg5, Atg12) -> (Atg16l1, Atg16l2, Atg5, Atg12) (with (Atg16l1, Atg16l2))
11. (Atg16l1, Atg16l2, Atg5, Atg12) -> (Atg3, Atg4a-ps, Atg7)
12. Map1lc3a [EDEMosome] -> (PE, Map1lc3a) (also taking part, side not shown in the drawing: PE; catalysed by (Atg3, Atg4a-ps, Atg7))

Genes and proteins (19): Ulk1, Ulk2, Rb1cc1, Becn1, Pik3r4, Mtor, Pik3c3, Wipi1, Zfyve1, Atg13, Atg7, Atg10, Atg5, Atg12, Atg16l1, Atg3, Atg4a-ps, Atg16l2, Map1lc3a

Metabolites: PE

Diagram labels: Initiation; Legend; virus protein; (inactive); phosphorylation; PRRSV; virus type/species Phosphorylation; SARS-CoV-2; SARS, IBV, MHV; Nucleation; MHV, EAV infection; Elongation; Maturation
References:
- Cottam EM et al. (2014) Coronavirus NSP6 restricts autophagosome expansion. Autophagy. PMID 24991833
- Fung TS et al. (2019) Human Coronavirus: Host-Pathogen Interaction. Annu Rev Microbiol. PMID 31226023